# One carbon pool by folate - Stygiolobus caldivivus
KEGG pathway csty00670
Organism: Stygiolobus caldivivus (Prokaryotes > Archaea > Thermoproteota > Stygiolobus)
Projected from a reference pathway through KEGG orthologs, so not all of it need apply to this organism.
Class: Metabolism > Metabolism of cofactors and vitamins

Reactions
  Tetrahydrofolate <=> 5,10-Methylenetetrahydrofolate. 5,10-Methylenetetrahydrofolate + Glycine + H2O <=> Tetrahydrofolate + L-Serine (R00945, EC 2.1.2.1). Catalysed by glycine hydroxymethyltransferase: KN1_25820.
  Tetrahydrofolate <=> 5,10-Methylenetetrahydrofolate. [Protein]-S8-aminomethyldihydrolipoyllysine + Tetrahydrofolate <=> Dihydrolipoylprotein + 5,10-Methylenetetrahydrofolate + Ammonia (R04125, EC 2.1.2.10). Catalysed by glycine cleavage system T protein (aminomethyltransferase): KN1_25400.
  5,10-Methylenetetrahydrofolate <=> Tetrahydrofolate. 5,10-Methylenetetrahydrofolate + dUMP + NADPH + H+ <=> Tetrahydrofolate + dTMP + NADP+ (R06613, EC 2.1.1.148). Catalysed by thymidylate synthase (FAD): KN1_06280.
  5,10-Methenyltetrahydrofolate => Folinic acid. Folinic acid <=> 5,10-Methenyltetrahydrofolate + H2O (R02300, EC 2.1.2.10). Catalysed by glycine cleavage system T protein (aminomethyltransferase): KN1_25400.
  Folinic acid => 5,10-Methenyltetrahydrofolate. ATP + Folinic acid + H+ <=> ADP + Orthophosphate + 5,10-Methenyltetrahydrofolate (R02301, EC 6.3.3.2). Catalysed by 5-formyltetrahydrofolate cyclo-ligase: KN1_20570.

Modules complete in this genome
  Glycine cleavage system (M00621)
